Pathway: Biosynthesis of various plant secondary metabolites - Yersinia entomophaga
KEGG pathway yeg00999
Organism: Yersinia entomophaga (Prokaryotes > Bacteria > Enterobacteria > Yersinia)
The steps and any description are KEGG's general ones. This genome's genes are matched to them by orthology.
Class: Metabolism > Biosynthesis of other secondary metabolites

[Reactions]
  L-Methionine => S-Adenosyl-L-methionine. Orthophosphate + Diphosphate + S-Adenosyl-L-methionine <=> ATP + L-Methionine + H2O (R00177, EC 2.5.1.6). Catalysed by S-adenosylmethionine synthetase: PL78_09390.
  3-Dehydroshikimate => 3,5-Dehydroshikimate. 3-Dehydroshikimate + NADP+ <=> 3,5-Dehydroshikimate + NADPH + H+ (R12885, EC 1.1.1.25). Catalysed by shikimate dehydrogenase: PL78_11135.
